spermidine biosynthesis I

Organism: Capsicum annuum
Source: CannuumCyc enzyme list, placed on PMN pathways by enzyme name (computationally predicted pathway/genome database)

Reactions in order:
1. S-adenosyl-L-methionine + H+ => S-adenosyl 3-(methylsulfanyl)propylamine + CO2 (EC 4.1.1.50; SAMDECARB-RXN)
   enzyme: S-adenosylmethionine decarboxylase, encoded by CA11g02180, CA01g23640, CA02g26610, CA02g30940, CA05g04220, CA05g04230, CA06g11020
2. putrescine + S-adenosyl 3-(methylsulfanyl)propylamine => H+ + spermidine + S-methyl-5'-thioadenosine (EC 2.5.1.16; SPERMIDINESYN-RXN)
   enzyme: spermidine synthase, encoded by CA11g07680, CA03g04180, CA06g20000, CA05g09990

Genes (11): CA11g02180, CA01g23640, CA02g26610, CA02g30940, CA05g04220, CA05g04230, CA06g11020, CA11g07680, CA03g04180, CA06g20000, CA05g09990

Identifier: BSUBPOLYAMSYN-PWY
Synonyms: arginine degradation to spermidine; spermidine biosynthesis
Pathway class: Spermidine Biosynthesis
Part of: L-methionine salvage cycle I (bacteria and plants); superpathway of polyamine biosynthesis II; superpathway of polyamine biosynthesis
Linked pathways: putrescine -> putrescine biosynthesis I -> putrescine biosynthesis III; S-adenosyl-L-methionine -> S-adenosyl-L-methionine biosynthesis
Evidence in the reference record: experimental

Summary (from the reference record of this pathway):
General Information: The polyamines (the most common of which are putrescine, spermidine and spermine) are a group of positively charged organic polycations that are involved in many biological processes, including binding to nucleic acids, stabilizing membranes, and stimulating several enzymes. In plants, polyamines have been involved in senescence and morphogenesis [PMID 11537482]. Their specific molecular functions in vivo are however not yet fully understood. putrescine and spermidine are found in all life forms, and spermine is found mostly in eukaryotes. spermidine is formed by the addition of a propylamine moiety to putrescine, catalyzed by an aminopropyltransferase termed spermidine synthase. The propylamine group is transferred from S-adenosyl 3-(methylthio)propylamine, which is produced by the action of the pyruvoyl-containing enzyme adenosylmethionine decarboxylase. The other product of the aminopropyltransferase reaction is S-methyl-5'-thioadenosine (MTA), which is recycled back to L-methionine.
